Apoptosis - fly - Anopheles coustani
KEGG pathway acos04214
Organism: Anopheles coustani (Eukaryotes > Animals > Insects > Diptera)
The steps and any description are KEGG's general ones. This genome's genes are matched to them by orthology.
Only part of this genome's gene assignments is listed here.
Class: Cellular Processes > Cell growth and death

## Interactions and regulation (reference wiring, genes placed by orthology)
usp/131258808 [NR1H1] induces expression of br.
br induces expression of 131269638 [CASP7].
131270549 [CASP8] activates 131269638 [CASP7].
131269638 [CASP7] inhibits bic, eIF5 and Parp1/131258727 [PARP1].
Egfr activates Ras85D.
Ras85D activates 131265526 [BRAF].
131265526 [BRAF] activates rl.
Traf4 activates Ask1.
Traf6 activates Tak1.
Tak1 activates 131259761 [MAP2K7] by phosphorylation.
Jra induces expression of puc.
kay induces expression of puc.

## Genes
bic (131267506): nascent polypeptide-associated complex subunit beta [K01527]
br (131260494): broad-complex core protein [K02174]
131261058: Bcl-2-related ovarian killer protein [K02561]
Traf6 (131272507): TNF receptor-associated factor 6 [K03175; EC 2.3.2.27]
eIF5 (131270998): translation initiation factor 5 [K03262]
Egfr (131266376): epidermal growth factor receptor [K04361; EC 2.7.10.1]
131265526: B-Raf proto-oncogene serine/threonine-protein kinase [K04365; EC 2.7.11.1]
rl (131266727): mitogen-activated protein kinase 1/3 [K04371; EC 2.7.11.24]
131269638: caspase-like [K04397; EC 3.4.22.60]
131270549: caspase 8 [K04398; EC 3.4.22.61]
Ask1 (131269130): mitogen-activated protein kinase kinase kinase 5 [K04426; EC 2.7.11.25]
Tak1 (131258987): mitogen-activated protein kinase kinase kinase 7 [K04427; EC 2.7.11.25]
131259761: mitogen-activated protein kinase kinase 7 [K04431; EC 2.7.12.2]
Jra (131263129): transcription factor AP-1 [K04448]
AIF (131265794): apoptosis-inducing factor 1 [K04727; EC 1.-.-.-]
131269780: translocator protein [K05770]
Marf (131261306): mitofusin 2 [K06030; EC 3.6.5.-]
131260560: serine/threonine-protein kinase ATR [K06640; EC 2.7.11.1]
Ras85D (131271632): GTPase KRas [K07827]
Miro (131267107): mitochondrial Rho GTPase 1 [K07870; EC 3.6.5.-]
HtrA2 (131269279): HtrA serine peptidase 2 [K08669; EC 3.4.21.108]
131262193: cytochrome c [K08738]
wts (131260567): serine/threonine-protein kinase LATS1/2 [K08791; EC 2.7.11.1]
131259171: eukaryotic translation initiation factor 2-alpha kinase 3 [K08860; EC 2.7.11.1]
kay (131269521): fos-like antigen, invertebrate [K09031]
Traf4 (131265718): TNF receptor-associated factor 4 [K09848]
Bruce (131272615): baculoviral IAP repeat-containing protein 6 (apollon) [K10586; EC 2.3.2.23]
usp (131260044): nuclear receptor subfamily 2 group B member 4 [K14030]
131258808: ecdysone receptor [K14034]
egr (131263765): eiger [K16678]
sav (131260556): scaffold protein salvador [K16686]
Drp1 (131262480): dynamin 1-like protein [K17065; EC 3.6.5.5]
puc (131261140): dual specificity protein phosphatase 10 [K20216; EC 3.1.3.16, 3.1.3.48]
131258727: poly [ADP-ribose] polymerase-like [K24070; EC 2.4.2.30]
Parp1 (131258728): poly [ADP-ribose] polymerase isoform X1 [K24070; EC 2.4.2.30]
